Organism: Nitratireductor aquibiodomus. Proteins placed by automatic annotation (unreviewed entries).

Sub-pathway: (S)-tetrahydrodipicolinate from L-aspartate
Step 1 of 4: aspartate kinase (EC 2.7.2.4). Genes: SAMN05216452_1692 (A0A1H4JVG0)
  L-aspartate + ATP = 4-phospho-L-aspartate + ADP [RHEA:23776]
Step 2 of 4: aspartate-semialdehyde dehydrogenase (EC 1.2.1.11). Genes: asd (SAMN05216452_2327, A0A1H4KMZ8)
  L-aspartate 4-semialdehyde + phosphate + NADP(+) = 4-phospho-L-aspartate + NADPH + H(+) [RHEA:24284]
Step 3 of 4: 4-hydroxy-tetrahydrodipicolinate synthase (EC 4.3.3.7). Genes: dapA (SAMN05216452_3737, A0A1H4NEC6)
  L-aspartate 4-semialdehyde + pyruvate = (2S,4S)-4-hydroxy-2,3,4,5-tetrahydrodipicolinate + H2O + H(+) [RHEA:34171]
Step 4 of 4: 4-hydroxy-tetrahydrodipicolinate reductase (EC 1.17.1.8). Genes: dapB (SAMN05216452_2398, A0A1H4KPY4)
  (S)-2,3,4,5-tetrahydrodipicolinate + NAD(+) + H2O = (2S,4S)-4-hydroxy-2,3,4,5-tetrahydrodipicolinate + NADH + H(+) [RHEA:35323]
  (S)-2,3,4,5-tetrahydrodipicolinate + NADP(+) + H2O = (2S,4S)-4-hydroxy-2,3,4,5-tetrahydrodipicolinate + NADPH + H(+) [RHEA:35331]

Sub-pathway: LL-2,6-diaminopimelate from (S)-tetrahydrodipicolinate (succinylase route)
Step 1 of 3: 2,3,4,5-tetrahydropyridine-2,6-dicarboxylate N-succinyltransferase (EC 2.3.1.117). Genes: dapD (SAMN05216452_3260, A0A1H4MDZ3)
  (S)-2,3,4,5-tetrahydrodipicolinate + succinyl-CoA + H2O = (S)-2-succinylamino-6-oxoheptanedioate + CoA [RHEA:17325]
Step 3 of 3: succinyl-diaminopimelate desuccinylase (EC 3.5.1.18). Genes: dapE (SAMN05216452_3262, A0A1H4MD12)
  N-succinyl-(2S,6S)-2,6-diaminopimelate + H2O = (2S,6S)-2,6-diaminopimelate + succinate [RHEA:22608]

Sub-pathway: DL-2,6-diaminopimelate from LL-2,6-diaminopimelate
Step 1 of 1: diaminopimelate epimerase (EC 5.1.1.7). Genes: dapF (SAMN05216452_1866, A0A1H4K0Z1)
  (2S,6S)-2,6-diaminopimelate = meso-2,6-diaminopimelate [RHEA:15393]

Sub-pathway: L-lysine from DL-2,6-diaminopimelate
Step 1 of 1: diaminopimelate decarboxylase (EC 4.1.1.20). Genes: lysA (SAMN05216452_1732, A0A1H4JXP8)
  meso-2,6-diaminopimelate + H(+) = L-lysine + CO2 [RHEA:15101]

Pathway: L-lysine biosynthesis via DAP pathway (amino-acid biosynthesis) in Nitratireductor aquibiodomus.
